One subsystem of EMBL GEMs Nitrobacter winogradskyi Nb 255, a genome-scale metabolic model of Nitrobacter winogradskyi Nb 255: 15 reactions and 12 genes.
The model file names no subsystems; reactions are grouped by the subsystem or pathway that their identifiers have in BiGG, VMH, KEGG or MetaCyc, so a group may be only a fragment of its pathway.

- H+ + 2 Pyruvate -> (S)-2-Acetolactate + CO2 in the cytosol. Acetolactate synthase (EC 2.2.1.6), encoded by WP_011315560.1 and WP_011315561.1.
- (R)-2,3-Dihydroxy-3-methylbutanoate + NADP+ <-> (S)-2-Acetolactate + H+ + NADPH in the cytosol. Ketol-acid reductoisomerase (2,3-dihydroxy-3-methylbutanoate) (EC 1.1.1.86), encoded by WP_011315559.1.
- (R)-2,3-Dihydroxy-3-methylbutanoate -> 3-Methyl-2-oxobutanoate + H2O in the cytosol. Dihydroxy-acid dehydratase (2,3-dihydroxy-3-methylbutanoate) (EC 4.2.1.9), encoded by WP_011313548.1 or WP_011316007.1.
- 3-Methyl-2-oxobutanoate + Acetyl-CoA + H2O -> 3-Carboxy-3-hydroxy-4-methylpentanoate + CoA + H+ in the cytosol. 2-isopropylmalate synthase (EC 2.3.3.13), encoded by WP_011314522.1 or WP_011315556.1.
- 2-Isopropylmaleate + H2O <-> 3-Carboxy-3-hydroxy-4-methylpentanoate in the cytosol. 2-isopropylmalate hydratase (EC 4.2.1.33), encoded by WP_011315983.1 or (WP_011315983.1 and WP_011315989.1).
- 2-Oxoglutarate + L-Valine <-> 3-Methyl-2-oxobutanoate + L-Glutamate in the cytosol. Valine transaminase (EC 2.6.1.6), encoded by WP_011315724.1.
- 2-Oxoglutarate + L-Isoleucine <-> (S)-3-Methyl-2-oxopentanoate + L-Glutamate in the cytosol. Isoleucine transaminase (EC 2.6.1.42), encoded by WP_011315724.1.
- 2-Oxoglutarate + L-Leucine <-> 4-Methyl-2-oxopentanoate + L-Glutamate in the cytosol. Leucine transaminase (EC 2.6.1.67), encoded by WP_011315724.1.
- 3-Carboxy-2-hydroxy-4-methylpentanoate + NAD+ -> 3-Carboxy-4-methyl-2-oxopentanoate + H+ + NADH in the cytosol. 3-isopropylmalate dehydrogenase (EC 1.1.1.85), encoded by WP_011315993.1.
- 3-Carboxy-4-methyl-2-oxopentanoate + H+ -> 4-Methyl-2-oxopentanoate + CO2 in the cytosol. 2-Oxo-4-methyl-3-carboxypentanoate decarboxylation (EC 1.1.1.85), spontaneous (no gene).
- 3-Carboxy-2-hydroxy-4-methylpentanoate <-> 2-Isopropylmaleate + H2O in the cytosol. 3-isopropylmalate dehydratase (EC 4.2.1.33), encoded by WP_011315983.1 or (WP_011315983.1 and WP_011315989.1).
- L-Threonine -> 2-Oxobutanoate + Ammonium in the cytosol. L-threonine deaminase (EC 4.3.1.19), encoded by WP_011315476.1.
- 2-Oxobutanoate + H+ + Pyruvate -> (S)-2-Aceto-2-hydroxybutanoate + CO2 in the cytosol. 2-aceto-2-hydroxybutanoate synthase (EC 2.2.1.6), encoded by WP_011315560.1 and WP_011315561.1.
- (S)-2-Aceto-2-hydroxybutanoate + H+ + NADPH <-> (R)-2,3-Dihydroxy-3-methylpentanoate + NADP+ in the cytosol. Ketol-acid reductoisomerase (2-Acetolactate) (EC 1.1.1.86), encoded by WP_011315559.1.
- (R)-2,3-Dihydroxy-3-methylpentanoate -> (S)-3-Methyl-2-oxopentanoate + H2O in the cytosol. Dihydroxy-acid dehydratase (2,3-dihydroxy-3-methylpentanoate) (EC 4.2.1.9), encoded by WP_011313548.1 or WP_011316007.1.

Genes: WP_011315560.1, WP_011315561.1, WP_011313548.1, WP_011316007.1, WP_011315724.1, WP_011315993.1, WP_011315983.1, WP_011315989.1, WP_011314522.1, WP_011315556.1, WP_011315559.1, WP_011315476.1

Subsystem: Valine, leucine, and isoleucine metabolism